Protein homeostasis > ubiquitin-proteasome system > ubiquitin-fold protein conjugation > Cullin-based ubiquitylation complexes > CUL4-DDB1 E3 ubiquitin ligase complexes > substrate adaptor activities > substrate adaptor (OZS3)
Arabidopsis thaliana, MapMan bin assignment (PLAZA 5.0)

Identifier: 19.2.2.8.3.4.1
Parent bin: Protein homeostasis > ubiquitin-proteasome system > ubiquitin-fold protein conjugation > Cullin-based ubiquitylation complexes > CUL4-DDB1 E3 ubiquitin ligase complexes > substrate adaptor activities

Genes assigned to this bin (1):
- AT2G20330 (Transducin/WD40 repeat-like superfamily protein)
